Organism: Rattus norvegicus (translated from human by orthology)

Regulation collected from pathway and interaction resources:
1. Signalling regulators without a cited paper, each activates [this gene product]: A0A8I5ZN08, A0A8I6A4N8, A0A8I6AEQ7, A0A8I6ANZ6, A6KRA3, Ifna1, Ifna4l1, LOC120103158, LOC120103159, LOC120103164 [Wang]
2. Foxp3 regulates transcription of [this gene product] [HTRIdb; PMID 20554955]
3. Binding partners, no direction known: [this gene product] [HINT, HPRD; PMID 11021969, 11591351, 17586772, 19177350, 24100329]; Rnh1 [HINT, HPRD, IntAct, Lit-BM-17, SPIKE; PMID 11342552, 17350650, 29997244, 33961781, 9311977, 32814053, 16189514]

Target: Rnase1
Identifier: P00684
Protein name: Ribonuclease pancreatic beta-type